# Basal transcription factors - Pseudonaja textilis (eastern brown snake)
KEGG pathway ptex03022
Organism: Pseudonaja textilis (eastern brown snake) (Eukaryotes > Animals > Reptiles > Squamata)
The steps and any description are KEGG's general ones. This genome's genes are matched to them by orthology.
Class: Genetic Information Processing > Transcription

Genes:
- CDK7 (113444947): cyclin-dependent kinase 7 [K02202; EC 2.7.11.22, 2.7.11.23]
- TBPL2 (113434942): transcription initiation factor TFIID TATA-box-binding protein [K03120]
- TBP (113439327): transcription initiation factor TFIID TATA-box-binding protein [K03120]
- TBPL1 (113439606): transcription initiation factor TFIID TATA-box-binding protein [K03120]
- GTF2I (113441590): general transcription factor II-I isoform X1 [K03121]
- GTF2A1L (113433094): transcription initiation factor TFIIA large subunit [K03122]
- GTF2A1 (113444126): transcription initiation factor TFIIA large subunit [K03122]
- GTF2A2 (113442167): transcription initiation factor TFIIA small subunit [K03123]
- GTF2B (113436099): transcription initiation factor TFIIB [K03124]
- TAF1 (113446840): LOW QUALITY PROTEIN: transcription initiation factor TFIID subunit 1 [K03125; EC 2.3.1.48, 2.7.11.1]
- TAF12 (113437476): transcription initiation factor TFIID subunit 12 [K03126]
- TAF13 (113441647): transcription initiation factor TFIID subunit 13 [K03127]
- TAF2 (113438280): transcription initiation factor TFIID subunit 2 isoform X1 [K03128]
- TAF4 (113434316): transcription initiation factor TFIID subunit 4 isoform X1 [K03129]
- TAF4B (113435386): transcription initiation factor TFIID subunit 4B [K03129]
- TAF5 (113439078): transcription initiation factor TFIID subunit 5 [K03130]
- TAF5L (113439343): TAF5-like RNA polymerase II p300\/CBP-associated factor-associated factor 65 kDa subunit 5L isoform X1 [K03130]
- TAF6L (113447469): TAF6-like RNA polymerase II p300\/CBP-associated factor-associated factor 65 kDa subunit 6L [K03131]
- 113452104: transcription initiation factor TFIID subunit 6-like isoform X1 [K03131]
- TAF6 (113452116): transcription initiation factor TFIID subunit 6-like isoform X1 [K03131]
- 113452126: transcription initiation factor TFIID subunit 6-like isoform X1 [K03131]
- 113452138: transcription initiation factor TFIID subunit 6-like isoform X1 [K03131]
- TAF7L (113437802): transcription initiation factor TFIID subunit 7-like isoform X1 [K03132]
- TAF11 (113449049): transcription initiation factor TFIID subunit 11 [K03135]
- GTF2E1 (113444481): transcription initiation factor TFIIE subunit alpha [K03136]
- GTF2E2 (113444186): transcription initiation factor TFIIE subunit beta [K03137]
- GTF2F1 (113443300): transcription initiation factor TFIIF subunit alpha [K03138]
- GTF2F2 (113439470): transcription initiation factor TFIIF subunit beta [K03139; EC 5.6.2.-]
- GTF2H1 (113440253): transcription initiation factor TFIIH subunit 1 [K03141]
- GTF2H2 (113447889): transcription initiation factor TFIIH subunit 2 [K03142]
- GTF2H3 (113448607): transcription initiation factor TFIIH subunit 3 [K03143]
- GTF2H4 (113449641): transcription initiation factor TFIIH subunit 4 [K03144]
- CCNH (113448231): cyclin H [K06634]
- MNAT1 (113435078): CDK-activating kinase assembly factor MAT1 [K10842]
- ERCC3 (113441146): DNA excision repair protein ERCC-3 [K10843; EC 5.6.2.4]
- ERCC2 (113450292): general transcription and DNA repair factor IIH helicase subunit XPD [K10844; EC 5.6.2.3]
- GTF2H5 (113439269): TFIIH basal transcription factor complex TTD-A subunit [K10845]
- 113450656: transcription initiation factor TFIID subunit 9 [K14535]
- TAF8 (113446131): transcription initiation factor TFIID subunit 8 [K14649]
- TAF3 (113450397): transcription initiation factor TFIID subunit 3 [K14650]
- TAF15 (113441415): transcription initiation factor TFIID subunit 15 [K14651]
